Organism: Prunus avium
Source: SweetcherryCyc enzyme list, placed on PMN pathways by enzyme name (computationally predicted pathway/genome database)

Reaction steps:
1. 3-phospho-D-glycerate + NAD+ <=> H+ + 3-phosphooxypyruvate + NADH (EC 1.1.1.95)
   enzyme: D-3-phosphoglycerate dehydrogenase, encoded by PAV_SC0001323.1_G440.1.MK, PAV_SC0002567.1_G100.1.MK, PAV_SC0000625.1_G030.1.MK
2. L-glutamate + 3-phosphooxypyruvate <=> O-phospho-L-serine + 2-oxoglutarate (EC 2.6.1.52)
   enzyme: 3-phosphoserine aminotransferase, encoded by PAV_SC0010195.1_G090.1.MK, PAV_SC0002021.1_G060.1.BR, PAV_SC0000414.1_G100.1.BR, PAV_SC0000414.1_G150.1.BR
3. O-phospho-L-serine + H2O => L-serine + phosphate (EC 3.1.3.3; location: periplasm (sensu Gram-negative Bacteria), cytosol)
   no enzyme is linked to this step in the database

Genes (7): PAV_SC0001323.1_G440.1.MK, PAV_SC0002567.1_G100.1.MK, PAV_SC0000625.1_G030.1.MK, PAV_SC0010195.1_G090.1.MK, PAV_SC0002021.1_G060.1.BR, PAV_SC0000414.1_G100.1.BR, PAV_SC0000414.1_G150.1.BR

This is the pathway L-serine biosynthesis I

Identifier: SERSYN-PWY
Pathway class: L-serine Biosynthesis
Linked pathways: 3-phospho-D-glycerate -> glycolysis I (from glucose 6-phosphate); L-serine -> L-tryptophan biosynthesis -> glycine biosynthesis I -> L-cysteine biosynthesis I; 3-phospho-D-glycerate -> Glycolysis
Evidence in the reference record: experimental

Summary (from the reference record of this pathway):
Serine biosynthesis in plants proceeds by two pathways, the so called phosphorylated pathway and the glycolate pathway. In the phosphorylated pathway (depicted here), serine is derived from 3-phosphoglycerate, an intermediate of glycolysis. This pathway also operates in bacteria, yeast, and animals. In the glycolate pathway, which is part of photorespiration (photorespiration), serine is derived from glycolate via glycine. The glycolate pathway dominates in the photosynthetic tissues. Most of the serine produced in this pathway continues with the photorespiration pathway and is returned to Calvin cycle via hydroxypyruvate and glycerate. The phosphorylated pathway is thought to contribute to serine biosynthesis in the dark and in non-photosynthetic tissues. Genes of the phosphorylated pathway are upregulated by high salinity, flood and cold. It indicates that the phosphorylated pathway is also important in supplying serine under environmental stresses.
